One subsystem of YL32 (AGStecher/OMM12-Resource), a genome-scale metabolic model of Enterocloster clostridioformis: 15 reactions and 4 genes.

1. (S)-malate hydro-lyase (fumarate-forming), EC 4.2.1.2
   L-Malate <=> H2O + Fumarate  (cytosol)
   Genes: QQR00748_1 or QQR00749_1

2. citrate hydroxymutase, EC 4.2.1.3, 4.2.1.4
   Citrate <=> Isocitrate  (cytosol)
   Genes: QQQ99997_1

3. Isocitrate:NADP+ oxidoreductase (decarboxylating), EC 1.1.1.42
   NADP + Isocitrate => CO2 + 2-Oxoglutarate + NADPH  (cytosol)
   Genes: QQR03825_1

4. Isocitrate:NADP+ oxidoreductase (decarboxylating), EC 1.1.1.42
   NADP + Isocitrate <=> H+ + NADPH + Oxalosuccinate  (cytosol)
   Genes: QQR03825_1

5. oxalosuccinate carboxy-lyase (2-oxoglutarate-forming), EC 1.1.1.42
   H+ + Oxalosuccinate => CO2 + 2-Oxoglutarate  (cytosol)
   Genes: QQR03825_1

6. Isocitrate:NADP+ oxidoreductase, EC 1.1.1.42
   NADP + D-threo-Isocitric acid <=> H+ + NADPH + Oxalosuccinate  (cytosol)
   Genes: QQR03825_1

7. Isocitrate:NADP+ oxidoreductase, EC 1.1.1.42
   NADP + D-erythro-Isocitric acid <=> H+ + NADPH + Oxalosuccinate  (cytosol)
   Genes: QQR03825_1

8. isocitrate hydro-lyase (cis-aconitate-forming), EC 4.2.1.3, 4.2.1.4
   Isocitrate <=> H2O + cis-Aconitate  (cytosol)
   Genes: QQQ99997_1

9. citrate hydro-lyase (cis-aconitate-forming), EC 4.2.1.3, 4.2.1.4
   Citrate <=> H2O + cis-Aconitate  (cytosol)
   Genes: QQQ99997_1

10. isocitrate hydro-lyase (cis-aconitate-forming), EC 4.2.1.3, 4.2.1.4
   D-threo-Isocitric acid <=> H2O + cis-Aconitate  (cytosol)
   Genes: QQQ99997_1

11. isocitrate hydro-lyase (cis-aconitate-forming), EC 4.2.1.3, 4.2.1.4
   D-erythro-Isocitric acid <=> H2O + cis-Aconitate  (cytosol)
   Genes: QQQ99997_1

12. citrate hydroxymutase, EC 4.2.1.3, 4.2.1.4
   Citrate <=> D-threo-Isocitric acid  (cytosol)
   Genes: QQQ99997_1

13. Isocitrate:NADP+ oxidoreductase (decarboxylating), EC 1.1.1.42
   NADP + D-threo-Isocitric acid => CO2 + 2-Oxoglutarate + NADPH  (cytosol)
   Genes: QQR03825_1

14. citrate hydroxymutase, EC 4.2.1.3, 4.2.1.4
   Citrate <=> D-erythro-Isocitric acid  (cytosol)
   Genes: QQQ99997_1

15. Isocitrate:NADP+ oxidoreductase (decarboxylating), EC 1.1.1.42
   NADP + D-erythro-Isocitric acid => CO2 + 2-Oxoglutarate + NADPH  (cytosol)
   Genes: QQR03825_1

Subsystem: partial TCA cycle (obligate autotrophs)